MapMan bin: Cellular respiration > tricarboxylic acid cycle > succinyl-CoA ligase dimer > alpha subunit
Species: Galdieria sulphuraria
Database: MapMan bin assignment (Mercator4 X4, Ensembl Plants 39)
Identifier: 2.3.5.1
Parent bin: Cellular respiration > tricarboxylic acid cycle > succinyl-CoA ligase dimer

Genes assigned to this bin (1):
- Gasu_11120 (succinyl-CoA synthetase alpha subunit)
